A KEGG organism pathway
Organism: Streptomyces cavourensis (Prokaryotes > Bacteria > Actinomycetota > Streptomyces)
Derived from the reference map by orthology, which does not show that the pathway is active here.

Interactions and regulation (reference wiring, genes placed by orthology)
Orthophosphate is linked to CVT27_18375 [senX3] (relation type not given).
CVT27_18375 [senX3] activates CVT27_18380 [regX3] by phosphorylation.
CVT27_18380 [regX3] induces expression of pstS/CVT27_01270 [pstS] and CVT27_18375 [senX3].
Potassium cation activates CVT27_26595 [kdpD]/CVT27_30565 [kdpD].
CVT27_26595 [kdpD]/CVT27_30565 [kdpD] activates CVT27_26600 [kdpE] by phosphorylation.
CVT27_26600 [kdpE] induces expression of CVT27_30580 [kdpA], kdpB and kdpC.
CVT27_12885 [desK]/CVT27_17485 [desK] activates CVT27_12890 [desR]/CVT27_17480 [desR] by phosphorylation.
CVT27_17985 [mprB] activates CVT27_17990 [mprA] by phosphorylation.
CVT27_17990 [mprA] induces expression of CVT27_16755 [pepD]/CVT27_17995 [pepD]/CVT27_22850 [pepD].
CO is linked to CVT27_00980 [devS]/CVT27_02615 [devS]/CVT27_16610 [devS] (relation type not given).
CVT27_00980 [devS]/CVT27_02615 [devS]/CVT27_16610 [devS] activates CVT27_02610 [devR]/CVT27_00975 [devR]/CVT27_15985 [devR] by phosphorylation.
Nitric oxide is linked to CVT27_00980 [devS]/CVT27_02615 [devS]/CVT27_16610 [devS] (relation type not given).
CVT27_11565 [mtrB]/CVT27_15215 [mtrB]/CVT27_21695 [mtrB] activates CVT27_11570 [mtrA] by phosphorylation.
CVT27_11570 [mtrA] induces expression of CVT27_16325 [dnaA].
CVT27_25425 [glnD] activates CVT27_25420 [glnB].

Genes
CVT27_03120: alkaline phosphatase [K01113; EC 3.1.3.1]
CVT27_07010: alkaline phosphatase [K01113; EC 3.1.3.1]
CVT27_08105: alkaline phosphatase [K01113; EC 3.1.3.1]
CVT27_18375: two-component sensor histidine kinase [K07768; EC 2.7.13.3]
CVT27_18380: DNA-binding response regulator [K07776]
CVT27_01270: ABC transporter [K02040]
pstS (CVT27_17870): phosphate ABC transporter substrate-binding protein PstS [K02040]
CVT27_25515: RNA polymerase sigma factor WhiG [K02405]
CVT27_26595: histidine kinase [K07646; EC 2.7.13.3]
CVT27_30565: histidine kinase [K07646; EC 2.7.13.3]
CVT27_26600: DNA-binding response regulator [K07667]
CVT27_30580: potassium-transporting ATPase subunit KdpA [K01546]
kdpB (CVT27_30575): K(+)-transporting ATPase subunit B [K01547; EC 7.2.2.6]
kdpC (CVT27_30570): K(+)-transporting ATPase subunit C [K01548]
CVT27_05235: tripartite tricarboxylate transporter TctA [K07793]
CVT27_05240: hypothetical protein [K07794]
CVT27_05245: C4-dicarboxylate ABC transporter substrate-binding protein [K07795]
CVT27_06240: heme A synthase [K02259; EC 1.17.99.9]
CVT27_17985: sensor histidine kinase [K07653; EC 2.7.13.3]
CVT27_17990: DNA-binding response regulator [K07669]
CVT27_16755: protease [K08372; EC 3.4.21.-]
CVT27_17995: serine protease [K08372; EC 3.4.21.-]
CVT27_22850: protease [K08372; EC 3.4.21.-]
CVT27_11565: sensor histidine kinase [K07654; EC 2.7.13.3]
CVT27_15215: two-component sensor histidine kinase [K07654; EC 2.7.13.3]
CVT27_21695: two-component sensor histidine kinase [K07654; EC 2.7.13.3]
CVT27_11570: DNA-binding response regulator [K07670]
CVT27_16325: chromosomal replication initiator protein DnaA [K02313]
CVT27_03605: D-alanyl-D-alanine dipeptidase [K08641; EC 3.4.13.22]
CVT27_07950: hypothetical protein [K18353]
CVT27_06830: CoA ester lyase [K01644; EC 4.1.3.34]
CVT27_29030: CoA ester lyase [K01644; EC 4.1.3.34]
CVT27_11315: NAD-dependent malic enzyme [K00027; EC 1.1.1.38]
CVT27_23570: NAD-dependent malic enzyme [K00027; EC 1.1.1.38]
CVT27_30385: sensor histidine kinase [K07675; EC 2.7.13.3]
CVT27_12885: two-component sensor histidine kinase [K07778; EC 2.7.13.3]
CVT27_17485: sensor histidine kinase [K07778; EC 2.7.13.3]
CVT27_12890: DNA-binding response regulator [K07693]
CVT27_17480: DNA-binding response regulator [K07693]
CVT27_00980: histidine kinase [K07682; EC 2.7.13.3]
CVT27_02615: histidine kinase [K07682; EC 2.7.13.3]
CVT27_16610: histidine kinase [K07682; EC 2.7.13.3]
CVT27_02610: DNA-binding response regulator [K07695]
CVT27_00975: DNA-binding response regulator [K07695]
CVT27_15985: DNA-binding response regulator [K07695]
cpaB (CVT27_22150): Flp pilus assembly protein CpaB [K02279]
CVT27_22155: septum formation initiator [K02282]
CVT27_14330: pilus assembly protein CpaF [K02283; EC 7.4.2.8]
CVT27_22170: secretion protein [K02283; EC 7.4.2.8]
CVT27_14325: type II secretion protein F [K12510]
CVT27_22175: hypothetical protein [K12510]
CVT27_22180: hypothetical protein [K12511]
CVT27_25425: [protein-PII] uridylyltransferase [K00990; EC 2.7.7.59]
CVT27_25420: transcriptional regulator [K04751]
CVT27_02365: glutamine synthetase [K01915; EC 6.3.1.2]
glnA (CVT27_07645): glutamine synthetase [K01915; EC 6.3.1.2]
CVT27_07710: glutamine synthetase [K01915; EC 6.3.1.2]
glnA (CVT27_07920): type I glutamate--ammonia ligase [K01915; EC 6.3.1.2]
CVT27_00480: acetyl-CoA acetyltransferase [K00626; EC 2.3.1.9]
CVT27_06740: acetyl-CoA C-acyltransferase [K00626; EC 2.3.1.9]
CVT27_08430: acetyl-CoA C-acyltransferase [K00626; EC 2.3.1.9]
CVT27_11960: acetyl-CoA C-acyltransferase [K00626; EC 2.3.1.9]
CVT27_13300: acetyl-CoA C-acyltransferase [K00626; EC 2.3.1.9]
CVT27_24085: acetyl-CoA C-acetyltransferase [K00626; EC 2.3.1.9]
CVT27_27855: acetyl-CoA C-acyltransferase [K00626; EC 2.3.1.9]
CVT27_29865: acetyl-CoA acetyltransferase [K00626; EC 2.3.1.9]
CVT27_24270: C4-dicarboxylate transporter DctA [K11103]
CVT27_18860: histidine kinase [K11354; EC 2.7.13.3]
CVT27_14405: Crp/Fnr family transcriptional regulator [K10914]
glsA (CVT27_00640): glutaminase A [K01425; EC 3.5.1.2]
CVT27_09080: glutaminase [K01425; EC 3.5.1.2]
CVT27_30195: sugar-binding protein [K08738]
CVT27_16595: cytochrome ubiquinol oxidase subunit I [K00425; EC 7.1.1.7]
CVT27_26095: cytochrome ubiquinol oxidase subunit I [K00425; EC 7.1.1.7]
cydB (CVT27_16600): cytochrome d ubiquinol oxidase subunit II [K00426; EC 7.1.1.7]
CVT27_26090: cytochrome BD oxidase subunit II [K00426; EC 7.1.1.7]
CVT27_23920: low molecular weight phosphatase family protein [K25307; EC 3.1.3.48]
CVT27_10885: UDP-N-acetylglucosamine 2-epimerase (non-hydrolyzing) [K01791; EC 5.1.3.14]
CVT27_10720: endoglucanase [K01179; EC 3.2.1.4]
CVT27_22520: endoglucanase [K01179; EC 3.2.1.4]
CVT27_24170: endoglucanase [K01179; EC 3.2.1.4]
CVT27_28035: cellulase [K01179; EC 3.2.1.4]
CVT27_32065: glycosyl hydrolase family 5 [K19668; EC 3.2.1.91]

The pathway described above: Two-component system - Streptomyces cavourensis
KEGG pathway scav02020
Class: Environmental Information Processing > Signal transduction
